# Pinene, camphor and geraniol degradation - Pseudolysobacter antarcticus
KEGG pathway xbc00907
Organism: Pseudolysobacter antarcticus (Prokaryotes > Bacteria > other Gammaproteobacteria > Pseudolysobacter)
The steps and any description are KEGG's general ones. This genome's genes are matched to them by orthology.
Only part of this genome's gene assignments is listed here.
Class: Metabolism > Metabolism of terpenoids and polyketides

Reactions
  3-Hydroxy-3-(4-methylpent-3-en-1-yl)glutaryl-CoA => 7-Methyl-3-oxo-6-octenoyl-CoA. 3-Hydroxy-3-(4-methylpent-3-en-1-yl)glutaryl-CoA <=> 7-Methyl-3-oxo-6-octenoyl-CoA + Acetate (R08090, EC 4.1.3.4). Catalysed by hydroxymethylglutaryl-CoA lyase: ELE36_07495.
  7-Methyl-3-oxo-6-octenoyl-CoA => 5-Methylhex-4-enoyl-CoA. 7-Methyl-3-oxo-6-octenoyl-CoA + CoA <=> 5-Methylhex-4-enoyl-CoA + Acetyl-CoA (R08091, EC 2.3.1.16). Catalysed by acetyl-CoA acyltransferase: ELE36_09860.
  (2E)-5-Methylhexa-2,4-dienoyl-CoA => 3-Hydroxy-5-methylhex-4-enoyl-CoA. (2E)-5-Methylhexa-2,4-dienoyl-CoA + H2O <=> 3-Hydroxy-5-methylhex-4-enoyl-CoA (R08093, EC 4.2.1.17). Catalysed by 3-hydroxyacyl-CoA dehydrogenase / enoyl-CoA hydratase / 3-hydroxybutyryl-CoA epimerase: ELE36_09280.
  3-Hydroxy-5-methylhex-4-enoyl-CoA => 5-Methyl-3-oxo-4-hexenoyl-CoA. 3-Hydroxy-5-methylhex-4-enoyl-CoA + NAD+ <=> 5-Methyl-3-oxo-4-hexenoyl-CoA + NADH + H+ (R08094, EC 1.1.1.35). Catalysed by 3-hydroxyacyl-CoA dehydrogenase / enoyl-CoA hydratase / 3-hydroxybutyryl-CoA epimerase: ELE36_09280.
  5-Methyl-3-oxo-4-hexenoyl-CoA => 3-Methylcrotonyl-CoA. 5-Methyl-3-oxo-4-hexenoyl-CoA + CoA <=> 3-Methylcrotonyl-CoA + Acetyl-CoA (R08095, EC 2.3.1.16). Catalysed by acetyl-CoA acyltransferase: ELE36_09860.
  cis-2-Methyl-5-isopropylhexa-2,5-dienoyl-CoA => 3-Hydroxy-2,6-dimethyl-5-methylene-heptanoyl-CoA. cis-2-Methyl-5-isopropylhexa-2,5-dienoyl-CoA + H2O <=> 3-Hydroxy-2,6-dimethyl-5-methylene-heptanoyl-CoA (R06411, EC 4.2.1.17). Catalysed by 3-hydroxyacyl-CoA dehydrogenase / enoyl-CoA hydratase / 3-hydroxybutyryl-CoA epimerase: ELE36_09280.
  trans-2-Methyl-5-isopropylhexa-2,5-dienoyl-CoA => 3-Hydroxy-2,6-dimethyl-5-methylene-heptanoyl-CoA. trans-2-Methyl-5-isopropylhexa-2,5-dienoyl-CoA + H2O <=> 3-Hydroxy-2,6-dimethyl-5-methylene-heptanoyl-CoA (R06412, EC 4.2.1.17). Catalysed by 3-hydroxyacyl-CoA dehydrogenase / enoyl-CoA hydratase / 3-hydroxybutyryl-CoA epimerase: ELE36_09280.
